Pathway: Bacterial chemotaxis - Alkalihalophilus pseudofirmus
KEGG pathway bpf02030
Organism: Alkalihalophilus pseudofirmus (Prokaryotes > Bacteria > Bacilli > Alkalihalophilus)
Projected from a reference pathway through KEGG orthologs, so not all of it need apply to this organism.
Class: Cellular Processes > Cell motility

Chemotaxis is the process by which cells sense chemical gradients in their environment and then move towards more favorable conditions. In chemotaxis, events at the receptors control autophosphorylation of the CheA histidine kinase, and the phosphohistidine is the substrate for the response regulator CheY, which catalyzes the transfer of the phosphoryl group to a conserved aspartate. The resulting CheY-P can interact with the switch mechanism in the motor. This interaction causes a change in behavior, such as in direction or speed of rotation of flagella.

## Interactions and regulation (reference wiring, genes placed by orthology)
- Key: -> activation, -| inhibition, => induced expression, =| repressed expression, --- binding, -+- dissociation, ..> indirect effect, -/- lost interaction, ... state change.
- cheA -> cheY; cheB; cheV/cheW (phosphorylation)
- cheY ..> the complex of cheC + fliM + fliG
- cheY -+- cheC
- cheC --- cheD
- the complex of cheC + fliM + fliG ..> the complex of motP + motS
- cheC -| cheY (dephosphorylation)

## Genes
- cheR (BpOF4_15430): Methyl-accepting chemotaxis protein (MCP) methyltransferase [K00575; EC 2.1.1.80]
- fliG (BpOF4_00190): flagellar motor switch protein FliG [K02410]
- fliM (BpOF4_00135): flagellar motor switch protein FliM [K02416]
- cheC (BpOF4_00130): flagellar motor switch protein FliN [K02417]
- motP (BpOF4_03820): Flagellar motor rotation protein motP [K02556]
- motS (BpOF4_03815): Flagellar motor rotation protein motS [K02557]
- cheA (BpOF4_02525): two-component sensor histidine kinase involved in chemotaxis [K03407; EC 2.7.13.3]
- cheW (BpOF4_02520): purine-binding chemotaxis protein CheW [K03408]
- cheC (BpOF4_11185): chemotaxis protein CheX [K03409]
- cheC (BpOF4_00075): chemotaxis protein CheC [K03410]
- cheD (BpOF4_00070): methylation of methyl-accepting chemotaxis protein [K03411; EC 3.5.1.44]
- cheB (BpOF4_00080): chemotaxis-specific methylesterase [K03412; EC 3.1.1.61, 3.5.1.44]
- cheY (BpOF4_00125): two-component system, chemotaxis family, chemotaxis protein CheY [K03413]
- cheY (BpOF4_02515): two-component system, chemotaxis family, chemotaxis protein CheY [K03413]
- cheV (BpOF4_15735): two-component system, chemotaxis family, chemotaxis protein CheV [K03415]
- cheW (BpOF4_19090): two-component system, chemotaxis family, chemotaxis protein CheV [K03415]
